Carbohydrate-active enzymes of one genome, by CAZy family (locus or protein name [GenBank protein]).
Glycoside Hydrolases (GH) in 14 proteins; GlycosylTransferases (GT) in 21 proteins; Carbohydrate Esterases (CE) in 3 proteins; Carbohydrate-Binding Modules (CBM) in 2 proteins

GH1
  V4942_10520 [WVY30451.1]
GH2
  V4942_11500 [WVY30400.1]
  V4942_11510 [WVY30402.1]
GH13
  V4942_00540 [WVY29427.1]
  V4942_06130 [WVY28564.1]
  V4942_06550 [WVY28645.1]
GH23
  V4942_05665 [WVY28478.1]
GH31
  V4942_11505 [WVY30401.1]
GH36
  V4942_10675 [WVY30478.1]
GH57
  V4942_07875 [WVY28888.1]
  V4942_09420 [WVY29171.1]
GH63
  V4942_03155 [WVY29917.1]
GH77
  V4942_04595 (MalQ) [WVY30188.1]
GH130
  V4942_00700 [WVY29456.1]
GT2
  V4942_10620 [WVY30470.1]
  V4942_02705 [WVY29834.1]
  V4942_01450 [WVY29597.1]
  V4942_02580 [WVY29812.1]
  V4942_02715 [WVY29836.1]
GT4
  V4942_03830 (BshA) [WVY30044.1]
  V4942_07095 [WVY28745.1]
  V4942_01435 [WVY29595.1]
  V4942_02710 [WVY29835.1]
  V4942_07105 [WVY28747.1]
  V4942_01455 [WVY29598.1]
  V4942_02725 [WVY29838.1]
GT5
  V4942_10225 [WVY29318.1]
GT26
  V4942_00260 [WVY29375.1]
GT28
  V4942_03705 (MurG) [WVY30020.1]
GT35
  V4942_04145 (GlgP) [WVY30106.1]
GT51
  V4942_04200 [WVY30266.1]
GT55
  V4942_03025 (MpgS) [WVY29892.1]
GT119
  V4942_04495 (RodA) [WVY30169.1]
  V4942_03700 [WVY30019.1]
GT121
  V4942_09465 [WVY29180.1]
CE4
  V4942_02695 [WVY29832.1]
CE9
  V4942_10410 (NagA) [WVY30434.1]
CE14
  V4942_04300 (Bshb1) [WVY30133.1]
CBM50+CBM50
  V4942_08840 [WVY29063.1]
CBM50+CBM50+CBM50
  V4942_01815 [WVY29667.1]

Name of this entry: Thermus thermophilus TTHB27_delta_cmr4.